A KEGG organism pathway
Organism: Xanthomonas oryzae pv. oryzicola BLS256 (Prokaryotes > Bacteria > other Gammaproteobacteria > Xanthomonas)
Projected from a reference pathway through KEGG orthologs, so not all of it need apply to this organism.

## Reaction sequence 1
1) Palmitoyl-CoA => trans-Hexadec-2-enoyl-CoA. Palmitoyl-CoA + FAD <=> trans-Hexadec-2-enoyl-CoA + FADH2 (R01279, EC 1.3.99.-). Catalysed by acyl-CoA dehydrogenase: XOC_3235.
2) trans-Hexadec-2-enoyl-CoA <=> (S)-3-Hydroxyhexadecanoyl-CoA. (S)-3-Hydroxyhexadecanoyl-CoA <=> trans-Hexadec-2-enoyl-CoA + H2O (R04738, EC 4.2.1.17). Catalysed by 3-hydroxyacyl-CoA dehydrogenase / enoyl-CoA hydratase / 3-hydroxybutyryl-CoA epimerase: XOC_3189.
3) (S)-3-Hydroxyhexadecanoyl-CoA <=> 3-Oxopalmitoyl-CoA. (S)-3-Hydroxyhexadecanoyl-CoA + NAD+ <=> 3-Oxopalmitoyl-CoA + NADH + H+ (R04737, EC 1.1.1.35). Catalysed by 3-hydroxyacyl-CoA dehydrogenase / enoyl-CoA hydratase / 3-hydroxybutyryl-CoA epimerase: XOC_3189; 3-hydroxyacyl-CoA dehydrogenase: XOC_2424.
4) 3-Oxopalmitoyl-CoA <=> Tetradecanoyl-CoA + Acetyl-CoA. Tetradecanoyl-CoA + Acetyl-CoA <=> CoA + 3-Oxopalmitoyl-CoA (R03991, EC 2.3.1.16). Catalysed by acetyl-CoA acyltransferase: XOC_2423.
5) Tetradecanoyl-CoA => trans-Tetradec-2-enoyl-CoA. Tetradecanoyl-CoA + FAD <=> trans-Tetradec-2-enoyl-CoA + FADH2 (R03990, EC 1.3.99.-). Catalysed by acyl-CoA dehydrogenase: XOC_3235.
6) trans-Tetradec-2-enoyl-CoA <=> (S)-3-Hydroxytetradecanoyl-CoA. (S)-3-Hydroxytetradecanoyl-CoA <=> trans-Tetradec-2-enoyl-CoA + H2O (R04740, EC 4.2.1.17). Catalysed by 3-hydroxyacyl-CoA dehydrogenase / enoyl-CoA hydratase / 3-hydroxybutyryl-CoA epimerase: XOC_3189.
7) (S)-3-Hydroxytetradecanoyl-CoA <=> 3-Oxotetradecanoyl-CoA. (S)-3-Hydroxytetradecanoyl-CoA + NAD+ <=> 3-Oxotetradecanoyl-CoA + NADH (R04739, EC 1.1.1.35). Catalysed by 3-hydroxyacyl-CoA dehydrogenase / enoyl-CoA hydratase / 3-hydroxybutyryl-CoA epimerase: XOC_3189; 3-hydroxyacyl-CoA dehydrogenase: XOC_2424.
8) 3-Oxotetradecanoyl-CoA <=> Lauroyl-CoA + Acetyl-CoA. Lauroyl-CoA + Acetyl-CoA <=> CoA + 3-Oxotetradecanoyl-CoA (R03858, EC 2.3.1.16). Catalysed by acetyl-CoA acyltransferase: XOC_2423.
9) Lauroyl-CoA => 2-trans-Dodecenoyl-CoA. Lauroyl-CoA + FAD <=> 2-trans-Dodecenoyl-CoA + FADH2 (R03857, EC 1.3.99.-). Catalysed by acyl-CoA dehydrogenase: XOC_3235.
10) 2-trans-Dodecenoyl-CoA <=> (S)-3-Hydroxydodecanoyl-CoA. (S)-3-Hydroxydodecanoyl-CoA <=> 2-trans-Dodecenoyl-CoA + H2O (R04170, EC 4.2.1.17). Catalysed by 3-hydroxyacyl-CoA dehydrogenase / enoyl-CoA hydratase / 3-hydroxybutyryl-CoA epimerase: XOC_3189.
11) (S)-3-Hydroxydodecanoyl-CoA <=> 3-Oxododecanoyl-CoA. (S)-3-Hydroxydodecanoyl-CoA + NAD+ <=> 3-Oxododecanoyl-CoA + NADH + H+ (R04741, EC 1.1.1.35). Catalysed by 3-hydroxyacyl-CoA dehydrogenase / enoyl-CoA hydratase / 3-hydroxybutyryl-CoA epimerase: XOC_3189; 3-hydroxyacyl-CoA dehydrogenase: XOC_2424.
12) 3-Oxododecanoyl-CoA <=> Decanoyl-CoA + Acetyl-CoA. Decanoyl-CoA + Acetyl-CoA <=> CoA + 3-Oxododecanoyl-CoA (R04742, EC 2.3.1.16). Catalysed by acetyl-CoA acyltransferase: XOC_2423.
13) Decanoyl-CoA => trans-Dec-2-enoyl-CoA. Decanoyl-CoA + FAD <=> trans-Dec-2-enoyl-CoA + FADH2 (R04754, EC 1.3.99.-). Catalysed by acyl-CoA dehydrogenase: XOC_3235.
14) trans-Dec-2-enoyl-CoA <=> (S)-Hydroxydecanoyl-CoA. (S)-Hydroxydecanoyl-CoA <=> trans-Dec-2-enoyl-CoA + H2O (R04744, EC 4.2.1.17). Catalysed by 3-hydroxyacyl-CoA dehydrogenase / enoyl-CoA hydratase / 3-hydroxybutyryl-CoA epimerase: XOC_3189.
15) (S)-Hydroxydecanoyl-CoA <=> 3-Oxodecanoyl-CoA. (S)-Hydroxydecanoyl-CoA + NAD+ <=> 3-Oxodecanoyl-CoA + NADH + H+ (R04743, EC 1.1.1.35). Catalysed by 3-hydroxyacyl-CoA dehydrogenase: XOC_2424.
16) 3-Oxodecanoyl-CoA <=> Octanoyl-CoA + Acetyl-CoA. Octanoyl-CoA + Acetyl-CoA <=> CoA + 3-Oxodecanoyl-CoA (R03778, EC 2.3.1.16). Catalysed by acetyl-CoA acyltransferase: XOC_2423.
17) Octanoyl-CoA => trans-Oct-2-enoyl-CoA. Octanoyl-CoA + FAD <=> trans-Oct-2-enoyl-CoA + FADH2 (R03777, EC 1.3.99.-). Catalysed by acyl-CoA dehydrogenase: XOC_3235.
18) trans-Oct-2-enoyl-CoA <=> (S)-3-Hydroxyoctanoyl-CoA. (S)-3-Hydroxyoctanoyl-CoA <=> trans-Oct-2-enoyl-CoA + H2O (R04746, EC 4.2.1.17). Catalysed by 3-hydroxyacyl-CoA dehydrogenase / enoyl-CoA hydratase / 3-hydroxybutyryl-CoA epimerase: XOC_3189.
19) (S)-3-Hydroxyoctanoyl-CoA <=> 3-Oxooctanoyl-CoA. (S)-3-Hydroxyoctanoyl-CoA + NAD+ <=> 3-Oxooctanoyl-CoA + NADH + H+ (R04745, EC 1.1.1.35). Catalysed by 3-hydroxyacyl-CoA dehydrogenase / enoyl-CoA hydratase / 3-hydroxybutyryl-CoA epimerase: XOC_3189; 3-hydroxyacyl-CoA dehydrogenase: XOC_2424.
20) 3-Oxooctanoyl-CoA <=> Hexanoyl-CoA + Acetyl-CoA. Hexanoyl-CoA + Acetyl-CoA <=> CoA + 3-Oxooctanoyl-CoA (R04747, EC 2.3.1.16). Catalysed by acetyl-CoA acyltransferase: XOC_2423.
21) Hexanoyl-CoA => trans-Hex-2-enoyl-CoA. Hexanoyl-CoA + FAD <=> trans-Hex-2-enoyl-CoA + FADH2 (R04751, EC 1.3.99.-). Catalysed by acyl-CoA dehydrogenase: XOC_3235.
22) trans-Hex-2-enoyl-CoA <=> (S)-Hydroxyhexanoyl-CoA. (S)-Hydroxyhexanoyl-CoA <=> trans-Hex-2-enoyl-CoA + H2O (R04749, EC 4.2.1.17). Catalysed by 3-hydroxyacyl-CoA dehydrogenase / enoyl-CoA hydratase / 3-hydroxybutyryl-CoA epimerase: XOC_3189.
23) (S)-Hydroxyhexanoyl-CoA <=> 3-Oxohexanoyl-CoA. (S)-Hydroxyhexanoyl-CoA + NAD+ <=> 3-Oxohexanoyl-CoA + NADH + H+ (R04748, EC 1.1.1.35). Catalysed by 3-hydroxyacyl-CoA dehydrogenase / enoyl-CoA hydratase / 3-hydroxybutyryl-CoA epimerase: XOC_3189; 3-hydroxyacyl-CoA dehydrogenase: XOC_2424.
24) 3-Oxohexanoyl-CoA <=> Butanoyl-CoA + Acetyl-CoA. Acetyl-CoA + Butanoyl-CoA <=> CoA + 3-Oxohexanoyl-CoA (R01177, EC 2.3.1.16, 2.3.1.9). Catalysed by acetyl-CoA C-acetyltransferase: XOC_0306, XOC_3155; acetyl-CoA acyltransferase: XOC_2423.
25) Butanoyl-CoA => Crotonoyl-CoA. Butanoyl-CoA + FAD <=> FADH2 + Crotonoyl-CoA (R01175, EC 1.3.99.-). Catalysed by acyl-CoA dehydrogenase: XOC_3235.
26) Crotonoyl-CoA <=> (S)-3-Hydroxybutanoyl-CoA. (S)-3-Hydroxybutanoyl-CoA <=> Crotonoyl-CoA + H2O (R03026, EC 4.2.1.17). Catalysed by 3-hydroxyacyl-CoA dehydrogenase / enoyl-CoA hydratase / 3-hydroxybutyryl-CoA epimerase: XOC_3189.
27) (S)-3-Hydroxybutanoyl-CoA <=> Acetoacetyl-CoA. (S)-3-Hydroxybutanoyl-CoA + NAD+ <=> Acetoacetyl-CoA + NADH + H+ (R01975, EC 1.1.1.35). Catalysed by 3-hydroxyacyl-CoA dehydrogenase / enoyl-CoA hydratase / 3-hydroxybutyryl-CoA epimerase: XOC_3189; 3-hydroxyacyl-CoA dehydrogenase: XOC_2424.
28) Acetoacetyl-CoA <=> Acetyl-CoA. 2 Acetyl-CoA <=> CoA + Acetoacetyl-CoA (R00238, EC 2.3.1.16, 2.3.1.9). Catalysed by acetyl-CoA C-acetyltransferase: XOC_0306, XOC_3155; acetyl-CoA acyltransferase: XOC_2423.

## Further reactions
  Hexadecanoic acid <=> Palmitoyl-CoA. ATP + Hexadecanoic acid + CoA <=> AMP + Palmitoyl-CoA + Diphosphate (R01280, EC 6.2.1.3). Catalysed by long-chain-fatty-acid---CoA ligase: rpfB (XOC_2267), XOC_3609.
  (S)-3-Hydroxybutanoyl-CoA <=> (R)-3-Hydroxybutanoyl-CoA (R03276, EC 5.1.2.3). Catalysed by 3-hydroxyacyl-CoA dehydrogenase / enoyl-CoA hydratase / 3-hydroxybutyryl-CoA epimerase: XOC_3189.
  Glutaryl-CoA => Crotonoyl-CoA. Glutaryl-CoA + FAD <=> FADH2 + Crotonoyl-CoA + CO2 (R02487, EC 1.3.8.6). Catalysed by glutaryl-CoA dehydrogenase: XOC_3003.
  Primary alcohol <=> Aldehyde. Primary alcohol + NAD+ <=> Aldehyde + NADH + H+ (R00623, EC 1.1.1.1). Catalysed by alcohol dehydrogenase: XOC_1619; S-(hydroxymethyl)glutathione dehydrogenase / alcohol dehydrogenase: XOC_0794.
  Aldehyde <=> Fatty acid. Aldehyde + NAD+ + H2O <=> Fatty acid + NADH + H+ (R00631, EC 1.2.1.3). Catalysed by aldehyde dehydrogenase (NAD+): XOC_0933.

This pathway is Fatty acid degradation - Xanthomonas oryzae pv. oryzicola BLS256.
KEGG pathway xor00071
Class: Metabolism > Lipid metabolism

## Modules complete in this genome
  beta-Oxidation, acyl-CoA synthesis (M00086)
  beta-Oxidation (M00087)
